Gluconeogenesis in Bordetella petrii DSM 12804

Class: Carbohydrate biosynthesis. Proteins placed by automatic annotation (unreviewed entries).

Member: phosphoenolpyruvate carboxykinase (GTP) (EC 4.1.1.32). Genes: pckA (Bpet2915, A9IS52)
  oxaloacetate + GTP = phosphoenolpyruvate + GDP + CO2 [RHEA:10388]
Member: pyruvate, water dikinase (EC 2.7.9.2). Genes: ppsA (Bpet2518, A9INQ5)
  pyruvate + ATP + H2O = phosphoenolpyruvate + AMP + phosphate + 2 H(+) [RHEA:11364]
Member: triose-phosphate isomerase (EC 5.3.1.1). Genes: tpi (Bpet1625, A9IGN0)
  D-glyceraldehyde 3-phosphate = dihydroxyacetone phosphate [RHEA:18585]
